Pathway: Carotenoid biosynthesis - Uruburuella testudinis
KEGG pathway ute00906
Organism: Uruburuella testudinis (Prokaryotes > Bacteria > Betaproteobacteria > Uruburuella)
Genes are placed on KEGG's reference pathway by orthology. The organism may not use every step.
Only part of this genome's gene assignments is listed here.
Class: Metabolism > Metabolism of terpenoids and polyketides

Reactions:
* Geranylgeranyl diphosphate => Prephytoene diphosphate. 2 Geranylgeranyl diphosphate <=> Diphosphate + Prephytoene diphosphate (R02065, EC 2.5.1.32). Catalysed by 15-cis-phytoene synthase: hpnD (LVJ83_04270).
* Prephytoene diphosphate => 15-cis-Phytoene. Prephytoene diphosphate <=> Diphosphate + 15-cis-Phytoene (R04218, EC 2.5.1.32). Catalysed by 15-cis-phytoene synthase: hpnD.
* Prephytoene diphosphate => 15-cis-Phytoene. Prephytoene diphosphate <=> all-trans-Phytoene + Diphosphate (R07270, EC 2.5.1.32). Catalysed by 15-cis-phytoene synthase: hpnD.
